A KEGG organism pathway
Organism: Azospirillum thiophilum (Prokaryotes > Bacteria > Alphaproteobacteria > Azospirillum)
The steps and any description are KEGG's general ones. This genome's genes are matched to them by orthology.

Interactions and regulation (reference wiring, genes placed by orthology)
* Key: -> activation, -| inhibition, => induced expression, =| repressed expression, --- binding, -+- dissociation, ..> indirect effect, -/- lost interaction, ... state change.
* Sulfate/Thiosulfate is linked to the complex of AL072_19455 [cysA] + cysW + AL072_19445 [cysU] (relation type not given)
* Orthophosphate is linked to the complex of AL072_04415 [pstB]/AL072_29050 [pstB] + AL072_04420 [pstA]/AL072_29055 [pstA] + AL072_04425 [pstC]/AL072_29060 [pstC] + AL072_04430 [pstS]/AL072_29065 [pstS] (relation type not given)
* Tungstate is linked to the complex of AL072_00730 [tupB] + AL072_00735 [tupA] (relation type not given)
* Nitrate/Nitrite/Cyanate is linked to the complex of AL072_31215 [nrtB] + AL072_31220 [nrtA] (relation type not given)
* Lipopolysaccharide is linked to the complex of AL072_32460 [wzt] + AL072_32465 [wzm] (relation type not given)
* Taurine is linked to the complex of AL072_26710 [tauB] + AL072_26705 [tauC] + AL072_26715 [tauA] (relation type not given)
* Alkanesulfonate is linked to the complex of AL072_11505 [ssuB]/AL072_13035 [ssuB] + AL072_11510 [ssuC]/AL072_13040 [ssuC] + AL072_11515 [ssuA]/AL072_13045 [ssuA]/AL072_29435 [ssuA] (relation type not given)
* 4-Amino-5-hydroxymethyl-2-methylpyrimidine/N-Formyl-4-amino-5-aminomethyl-2-methylpyrimidine is linked to the complex of AL072_12125 [thiZ] + AL072_12130 [thiX] + AL072_12135 [thiY] (relation type not given)
* L-Glutamate/L-Aspartate is linked to artP (relation type not given)
* Octopine/Nopaline is linked to the complex of AL072_05010 [occP] + AL072_05000 [occQ] + AL072_04995 [occM] + AL072_05005 [occT]/AL072_27385 [occT] (relation type not given)
* Spermidine/Putrescine is linked to the complex of AL072_03930 [potA] + AL072_05640 [potB] + AL072_05645 [potC] + AL072_03925 [potD] (relation type not given)
* Fe3+ is linked to the complex of AL072_13530 [afuC]/AL072_19315 [afuC]/AL072_24565 [afuC] + AL072_13500 [afuB] group (AL072_13500 [afuB], AL072_19320 [afuB], AL072_22860 [afuB], AL072_24560 [afuB]) + AL072_13535 [afuA] group (AL072_13535 [afuA], AL072_19310 [afuA], AL072_22865 [afuA], AL072_24555 [afuA]) (relation type not given)
* Molybdate is linked to the complex of AL072_12280 [modC] + AL072_12285 [modB] + AL072_12290 [modA]/AL072_17760 [modA] (relation type not given)
* L-Cystine is linked to the complex of AL072_27415 [tcyC] + AL072_27410 [tcyB] + AL072_27405 [tcyA] (relation type not given)
* L-Amino acid is linked to the complex of glnQ/AL072_13295 [aapP]/AL072_18975 [aapP] + AL072_13300 [aapM]/AL072_18970 [aapM]/AL072_23845 [aapM] + AL072_13305 [aapQ]/AL072_18965 [aapQ]/AL072_23850 [aapQ] + AL072_13310 [aapJ] group (AL072_13310 [aapJ], AL072_18960 [aapJ], AL072_23825 [aapJ], AL072_23855 [aapJ], AL072_28860 [aapJ]) (relation type not given)
* Lipoprotein is linked to the complex of AL072_08305 [lolD] + AL072_08300 [lolC_E_F] (relation type not given)
* Putrescine is linked to the complex of AL072_15550 [potI] + AL072_15540 [potG] + AL072_15535 [potF] + AL072_15545 [potH] (relation type not given)
* Lipopolysaccharide is linked to the complex of AL072_03625 [lptB] + AL072_10235 [lptG] + AL072_14475 [lptF] (relation type not given)
* Heme is linked to the complex of AL072_05020 [ccmA] + AL072_05025 [ccmB] + AL072_04690 [ccmC] (relation type not given)
* Maltose/Maltodextrin is linked to AL072_19180 [malK] (relation type not given)
* Betaine/Choline/L-Proline is linked to the complex of AL072_17105 [proV]/AL072_17725 [proV] + AL072_17110 [proW]/AL072_17720 [proW] + AL072_17120 [proX]/AL072_17715 [proX] (relation type not given)
* Betaine/Choline/L-Proline is linked to the complex of AL072_14240 [opuA] + AL072_14235 [opuBD]/AL072_14245 [opuBD] + AL072_14230 [opuC] (relation type not given)
* Galactose oligosaccharide/Cyclomaltodextrin/Maltodextrin is linked to AL072_19180 [malK] (relation type not given)
* L-Valine/L-Leucine/L-Isoleucine is linked to the complex of livF group (livF, AL072_01615 [livF], AL072_06650 [livF], AL072_14535 [livF], AL072_16375 [livF], AL072_18750 [livF], AL072_21215 [livF], AL072_21640 [livF], AL072_21965 [livF], AL072_22150 [livF], AL072_22405 [livF], AL072_23820 [livF], AL072_24315 [livF], AL072_24605 [livF], AL072_25300 [livF], AL072_26435 [livF], AL072_28225 [livF], AL072_29570 [livF], AL072_30290 [livF], AL072_30685 [livF]) + livG group (livG, AL072_22145 [livG], AL072_30295 [livG], AL072_01610 [livG], AL072_14540 [livG], AL072_16370 [livG], AL072_17965 [livG], AL072_18755 [livG], AL072_19895 [livG], AL072_21210 [livG], AL072_21645 [livG], AL072_21960 [livG], AL072_22400 [livG], AL072_23815 [livG], AL072_24310 [livG], AL072_24610 [livG], AL072_25305 [livG], AL072_26430 [livG], AL072_27725 [livG], AL072_28250 [livG], AL072_29575 [livG], AL072_30690 [livG]) + AL072_06640 [livM] group (AL072_06640 [livM], AL072_11735 [livM], AL072_14545 [livM], AL072_16385 [livM], AL072_17970 [livM], AL072_18740 [livM], AL072_19890 [livM], AL072_21205 [livM], AL072_21650 [livM], AL072_21955 [livM], AL072_22415 [livM], AL072_23810 [livM], AL072_24305 [livM], AL072_25285 [livM], AL072_26425 [livM], AL072_27720 [livM], AL072_28235 [livM], AL072_29580 [livM], AL072_30695 [livM]) + AL072_01605 [livH] group (AL072_01605 [livH], AL072_06635 [livH], AL072_06970 [livH], AL072_11730 [livH], AL072_14550 [livH], AL072_16380 [livH], AL072_17975 [livH], AL072_18745 [livH], AL072_19885 [livH], AL072_21200 [livH], AL072_21620 [livH], AL072_21950 [livH], AL072_22140 [livH], AL072_22410 [livH], AL072_23805 [livH], AL072_24300 [livH], AL072_24620 [livH], AL072_25290 [livH], AL072_26420 [livH], AL072_27715 [livH], AL072_28240 [livH], AL072_29585 [livH], AL072_30300 [livH], AL072_30700 [livH]) + AL072_01600 [livK] group (AL072_01600 [livK], AL072_06630 [livK], AL072_08445 [livK], AL072_11725 [livK], AL072_14555 [livK], AL072_15660 [livK], AL072_16275 [livK], AL072_16365 [livK], AL072_16525 [livK], AL072_17980 [livK], AL072_18760 [livK], AL072_20575 [livK], AL072_21165 [livK], AL072_21220 [livK], AL072_21605 [livK], AL072_21625 [livK], AL072_21660 [livK], AL072_21980 [livK], AL072_22135 [livK], AL072_22390 [livK], AL072_22460 [livK], AL072_23800 [livK], AL072_24040 [livK], AL072_24295 [livK], AL072_25295 [livK], AL072_26415 [livK], AL072_26670 [livK], AL072_26820 [livK], AL072_27470 [livK], AL072_27710 [livK], AL072_27985 [livK], AL072_28230 [livK], AL072_29560 [livK], AL072_30150 [livK], AL072_30305 [livK], AL072_30705 [livK]) (relation type not given)
* Mannitol/D-Sorbitol is linked to the complex of AL072_19180 [malK] + AL072_19175 [smoG] + AL072_19170 [smoF] + AL072_19165 [smoE] (relation type not given)
* D-Methionine is linked to the complex of AL072_25660 [metN] + AL072_25655 [metI] + AL072_25650 [metQ]/AL072_25665 [metQ] (relation type not given)
* Urea is linked to the complex of AL072_21495 [urtE]/AL072_30760 [urtE] + AL072_21500 [urtD]/AL072_30755 [urtD] + AL072_21505 [urtC]/AL072_30750 [urtC] + AL072_21510 [urtB]/AL072_30745 [urtB] + AL072_21515 [urtA]/AL072_30740 [urtA]/AL072_30765 [urtA] (relation type not given)
* Oligopeptide is linked to the complex of AL072_25120 [oppF] + AL072_25125 [oppC] + AL072_25130 [oppB] (relation type not given)
* Dipeptide/Heme/5-Aminolevulinate is linked to the complex of AL072_20670 [dppF] + dppD + AL072_20680 [dppC] + AL072_20685 [dppB] + AL072_17130 [dppA]/AL072_20690 [dppA] (relation type not given)
* alpha,alpha-Trehalose/Maltose is linked to AL072_19180 [malK] (relation type not given)
* Glutathione is linked to the complex of AL072_18020 [gsiA] + AL072_18005 [gsiD] + AL072_18010 [gsiC] + AL072_18015 [gsiB] (relation type not given)
* Nickel(2+) is linked to the complex of nikE + nikD + nikC + AL072_10190 [nikB] + AL072_10185 [nikA] (relation type not given)
* Phospholipid is linked to the complex of AL072_28685 [mlaF]/AL072_29790 [mlaF] + AL072_28680 [mlaE]/AL072_29785 [mlaE] + AL072_00285 [mlaC] + AL072_08800 [mlaD]/AL072_28690 [mlaD] (relation type not given)
* Fe(III)hydroxamate is linked to the complex of AL072_22280 [fhuD] + AL072_22285 [fhuB] + AL072_22295 [fhuC] (relation type not given)
* Adenosine/Inosine/Uridine is linked to the complex of AL072_08365 [bmpA] group (AL072_08365 [bmpA], AL072_22735 [bmpA], AL072_25260 [bmpA], AL072_29445 [bmpA]) + AL072_08360 [nupC]/AL072_22115 [nupC]/AL072_22720 [nupC] + AL072_08350 [nupA]/AL072_22730 [nupA]/AL072_25255 [nupA] + AL072_08355 [nupB]/AL072_22120 [nupB]/AL072_22725 [nupB] (relation type not given)
* Zinc cation is linked to the complex of AL072_21100 [znuC]/AL072_23565 [znuC] + AL072_21095 [znuB]/AL072_23570 [znuB] + AL072_21105 [znuA]/AL072_23560 [znuA] (relation type not given)
* D-Xylose is linked to the complex of AL072_26305 [xylG] + AL072_26310 [xylH] + AL072_26315 [xylF] (relation type not given)
* AI-2/D-Ribose/D-Xylose is linked to the complex of AL072_17605 [rbsA]/AL072_22000 [rbsA] + AL072_17600 [rbsC]/AL072_21995 [rbsC] + AL072_17595 [rbsB] (relation type not given)
* D-Galactofuranose is linked to the complex of AL072_31015 [ytfQ] + AL072_31020 [ytfR] + AL072_31025 [ytfT]/AL072_31030 [ytfT] (relation type not given)
* Biotin is linked to the complex of AL072_16995 [bioN] + AL072_17000 [bioM]/AL072_31165 [bioM] + AL072_16990 [bioY]/AL072_31175 [bioY] (relation type not given)
* Biotin is linked to AL072_16990 [bioY]/AL072_31175 [bioY] (relation type not given)
* sn-Glycerol 3-phosphate is linked to the complex of AL072_00990 [ugpC] + AL072_00995 [ugpE] + AL072_01000 [ugpA] + AL072_01005 [ugpB] (relation type not given)
* Glycerol is linked to the complex of AL072_29735 [glpS] + AL072_29720 [glpQ] + AL072_29725 [glpP] + AL072_29710 [glpV] + AL072_29730 [glpT] (relation type not given)

Genes
* AL072_19440: ABC transporter permease [K23163]
* AL072_19445: sulfate transporter [K02046]
* cysW (AL072_19450): sulfate/thiosulfate transporter permease subunit [K02047]
* AL072_19455: sulfate ABC transporter ATP-binding protein [K02045; EC 7.3.2.3]
* AL072_00735: sulfate transporter [K05772]
* AL072_00730: ABC transporter permease [K05773]
* AL072_31220: nitrate ABC transporter substrate-binding protein [K15576]
* AL072_31215: nitrate ABC transporter permease [K15577]
* AL072_26715: taurine ABC transporter substrate-binding protein [K15551]
* AL072_26705: taurine ABC transporter permease [K15552]
* AL072_26710: hypothetical protein [K10831; EC 7.6.2.7]
* AL072_11515: ABC transporter substrate-binding protein [K15553]
* AL072_13045: nitrate ABC transporter substrate-binding protein [K15553]
* AL072_29435: nitrate ABC transporter substrate-binding protein [K15553]
* AL072_11510: ABC transporter permease [K15554]
* AL072_13040: nitrate ABC transporter permease [K15554]
* AL072_11505: mannosyltransferase [K15555; EC 7.6.2.14]
* AL072_13035: ABC transporter [K15555; EC 7.6.2.14]
* AL072_12135: ABC transporter ATP-binding protein [K15598]
* AL072_12130: ABC transporter permease [K15599]
* AL072_12125: ABC transporter ATP-binding protein [K15600]
* AL072_12290: molybdenum ABC transporter substrate-binding protein [K02020]
* AL072_17760: hypothetical protein [K02020]
* AL072_12285: molybdenum ABC transporter permease [K02018]
* AL072_12280: molybdenum ABC transporter ATP-binding protein [K02017; EC 7.3.2.5]
* AL072_13535: iron deficiency-induced protein A [K02012]
* AL072_19310: phosphonate ABC transporter substrate-binding protein [K02012]
* AL072_22865: ABC transporter substrate-binding protein [K02012]
* AL072_24555: ABC transporter substrate-binding protein [K02012]
* AL072_13500: iron ABC transporter permease [K02011]
* AL072_19320: phosphonate ABC transporter permease [K02011]
* AL072_22860: ABC transporter permease [K02011]
* AL072_24560: ABC transporter permease [K02011]
* AL072_13530: sulfate ABC transporter ATP-binding protein [K02010; EC 7.2.2.7]
* AL072_19315: amino acid ABC transporter substrate-binding protein [K02010; EC 7.2.2.7]
* AL072_24565: ABC transporter ATP-binding protein [K02010; EC 7.2.2.7]
* AL072_03925: spermidine/putrescine ABC transporter substrate-binding protein [K11069]
* AL072_05645: spermidine/putrescine ABC transporter permease [K11070]
* AL072_05640: ABC transporter permease [K11071]
* AL072_03930: ABC transporter ATP-binding protein [K11072; EC 7.6.2.11]
* AL072_15535: spermidine/putrescine ABC transporter substrate-binding protein [K11073]
* AL072_15550: spermidine/putrescine ABC transporter permease [K11074]
* AL072_15545: spermidine/putrescine ABC transporter permease [K11075]
* AL072_15540: ABC transporter ATP-binding protein [K11076; EC 7.6.2.16]
* AL072_17120: glycine/betaine ABC transporter substrate-binding protein [K02002]
* AL072_17715: glycine/betaine ABC transporter [K02002]
* AL072_17110: choline ABC transporter permease [K02001]
* AL072_17720: glycine/betaine ABC transporter permease [K02001]
* AL072_17105: glycine/betaine ABC transporter ATP-binding protein [K02000; EC 7.6.2.9]
* AL072_17725: glycine/betaine ABC transporter ATPase [K02000; EC 7.6.2.9]
* AL072_14230: ABC transporter [K05845]
* AL072_14235: osmoprotectant uptake system permease [K05846]
* AL072_14245: osmoprotectant uptake system permease [K05846]
* AL072_14240: ABC transporter [K05847; EC 7.6.2.9]
* AL072_19180: glycerol-3-phosphate ABC transporter ATPase [K10111; EC 7.5.2.-]
* AL072_19165: sugar ABC transporter substrate-binding protein [K10227]
* AL072_19170: sugar ABC transporter permease [K10228]
* AL072_19175: sugar ABC transporter permease [K10229]
* AL072_30985: sugar ABC transporter substrate-binding protein [K10546]
* AL072_30975: ABC transporter permease [K10547]
* AL072_30980: ABC transporter ATP-binding protein [K10548; EC 7.5.2.-]
* AL072_00285: toluene tolerance protein [K07323]
* AL072_08800: AAA family ATPase [K02067]
* AL072_28690: ABC transporter substrate-binding protein [K02067]
* AL072_28680: ABC transporter permease [K02066]
* AL072_29785: ABC transporter permease [K02066]
* AL072_28685: iron ABC transporter ATP-binding protein [K02065]
* AL072_29790: ABC transporter [K02065]
* AL072_08365: ABC transporter substrate-binding protein [K07335]
* AL072_22735: ABC transporter substrate-binding protein [K07335]
* AL072_25260: hypothetical protein [K07335]
* AL072_29445: ABC transporter substrate-binding protein [K07335]
* AL072_08355: sugar ABC transporter permease [K23535]
* AL072_22120: sugar ABC transporter permease [K23535]
* AL072_22725: ABC transporter permease [K23535]
* AL072_08360: ABC transporter permease [K23536]
* AL072_22115: sugar ABC transporter permease [K23536]
* AL072_22720: ABC transporter permease [K23536]
* AL072_08350: ABC transporter [K23537]
* AL072_22730: sugar ABC transporter ATP-binding protein [K23537]
* AL072_25255: heme ABC transporter ATP-binding protein [K23537]
* AL072_17595: ABC transporter substrate-binding protein [K10439]
* AL072_17600: ABC transporter permease [K10440]
* AL072_21995: ABC transporter permease [K10440]
* AL072_17605: ABC transporter ATP-binding protein [K10441; EC 7.5.2.7]
* AL072_22000: sugar ABC transporter ATP-binding protein [K10441; EC 7.5.2.7]
* AL072_31015: sugar ABC transporter substrate-binding protein [K23508]
* AL072_31025: sugar ABC transporter permease [K23509]
* AL072_31030: ABC transporter permease [K23509]
* AL072_31020: sugar ABC transporter ATP-binding protein [K10820; EC 7.5.2.9]
* AL072_26315: sugar ABC transporter substrate-binding protein [K10543]
* AL072_26310: sugar ABC transporter permease [K10544]
* AL072_26305: ABC transporter ATP-binding protein [K10545; EC 7.5.2.10]
* AL072_29710: ABC transporter substrate-binding protein [K17321]
* AL072_29725: ABC transporter permease [K17322]
* AL072_29720: sugar ABC transporter permease [K17323]
* AL072_29735: ABC transporter [K17324]
* AL072_29730: ABC transporter ATP-binding protein [K17325]
* AL072_01005: glycerol-3-phosphate ABC transporter substrate-binding protein [K05813]
* AL072_01000: glycerol-3-phosphate transporter permease [K05814]
* AL072_00995: glycerol-3-phosphate transporter [K05815]
* AL072_00990: glycerol-3-phosphate ABC transporter ATP-binding protein [K05816; EC 7.6.2.10]
* AL072_04430: phosphate ABC transporter substrate-binding protein [K02040]
* AL072_29065: phosphate ABC transporter substrate-binding protein [K02040]
* AL072_04425: phosphate ABC transporter permease [K02037]
* AL072_29060: phosphate ABC transporter permease [K02037]
* AL072_04420: phosphate ABC transporter permease [K02038]
* AL072_29055: phosphate ABC transporter permease [K02038]
* AL072_04415: phosphate ABC transporter ATP-binding protein [K02036; EC 7.3.2.1]
* AL072_29050: phosphate ABC transporter ATP-binding protein [K02036; EC 7.3.2.1]
* artP (AL072_16915): arginine transporter ATP-binding subunit [K10004; EC 7.4.2.1]
* AL072_05005: amino acid ABC transporter substrate-binding protein [K10018]
* AL072_27385: polyamine ABC transporter substrate-binding protein [K10018]
* AL072_04995: ABC transporter permease [K10019]
* AL072_05000: ABC transporter permease [K10020]
* AL072_05010: amino acid transporter [K10021; EC 7.4.2.1]
* AL072_13310: amino acid ABC transporter substrate-binding protein [K09969]
* AL072_18960: amino acid ABC transporter substrate-binding protein [K09969]
* AL072_23825: amino acid ABC transporter substrate-binding protein [K09969]
* AL072_23855: amino acid ABC transporter substrate-binding protein [K09969]
* AL072_28860: amino acid ABC transporter substrate-binding protein [K09969]
* AL072_13305: amino acid ABC transporter permease [K09970]
* AL072_18965: amino acid ABC transporter permease [K09970]
* AL072_23850: amino acid ABC transporter permease [K09970]
* AL072_13300: amino acid ABC transporter permease [K09971]
* AL072_18970: amino acid ABC transporter permease [K09971]
* AL072_23845: amino acid ABC transporter permease [K09971]
* AL072_13295: ABC transporter ATP-binding protein [K09972; EC 7.4.2.1]
* AL072_18975: hypothetical protein [K09972; EC 7.4.2.1]
* glnQ (AL072_23840): glutamine ABC transporter ATP-binding protein [K09972; EC 7.4.2.1]
* AL072_27405: amino acid ABC transporter substrate-binding protein [K02424]
* AL072_27410: cysteine ABC transporter permease [K10009]
* AL072_27415: ATP-binding protein [K10010; EC 7.4.2.1]
* AL072_01600: ABC transporter substrate-binding protein [K01999]
* AL072_06630: ABC transporter substrate-binding protein [K01999]
* AL072_08445: ABC transporter permease [K01999]
* AL072_11725: ABC transporter permease [K01999]
* AL072_14555: branched-chain amino acid ABC transporter substrate-binding protein [K01999]
* AL072_15660: ABC transporter [K01999]
* AL072_16275: ABC transporter permease [K01999]
* AL072_16365: ABC transporter permease [K01999]
* AL072_16525: ABC transporter permease [K01999]
* AL072_17980: ABC transporter substrate-binding protein [K01999]
* AL072_18760: ABC transporter permease [K01999]
* AL072_20575: branched-chain amino acid ABC transporter [K01999]
* AL072_21165: ABC transporter permease [K01999]
* AL072_21220: hypothetical protein [K01999]
* AL072_21605: ABC transporter permease [K01999]
* AL072_21625: hypothetical protein [K01999]
* AL072_21660: ABC transporter permease [K01999]
* AL072_21980: hypothetical protein [K01999]
* AL072_22135: ABC transporter substrate-binding protein [K01999]
* AL072_22390: ABC transporter permease [K01999]
* AL072_22460: ABC transporter permease [K01999]
* AL072_23800: amino acid-binding protein [K01999]
* AL072_24040: ABC transporter substrate-binding protein [K01999]
* AL072_24295: ABC transporter substrate-binding protein [K01999]
* AL072_25295: ABC transporter permease [K01999]
* AL072_26415: hypothetical protein [K01999]
* AL072_26670: ABC transporter permease [K01999]
* AL072_26820: ABC transporter permease [K01999]
* AL072_27470: ABC transporter permease [K01999]
* AL072_27710: hypothetical protein [K01999]
* AL072_27985: hypothetical protein [K01999]
* AL072_28230: branched-chain amino acid ABC transporter substrate-binding protein [K01999]
* AL072_29560: ABC transporter [K01999]
* AL072_30150: ABC transporter permease [K01999]
* AL072_30305: branched-chain amino acid ABC transporter substrate-binding protein [K01999]
* AL072_30705: branched-chain amino acid ABC transporter substrate-binding protein [K01999]
* AL072_01605: ABC transporter permease [K01997]
* AL072_06635: ABC transporter permease [K01997]
* AL072_06970: branched-chain amino acid ABC transporter permease [K01997]
* AL072_11730: ABC transporter permease [K01997]
* AL072_14550: amino acid ABC transporter permease [K01997]
* AL072_16380: ABC transporter permease [K01997]
* AL072_17975: branched-chain amino acid ABC transporter permease [K01997]
* AL072_18745: ABC transporter permease [K01997]
* AL072_19885: branched-chain amino acid ABC transporter [K01997]
* AL072_21200: ABC transporter permease [K01997]
* AL072_21620: hypothetical protein [K01997]
* AL072_21950: hypothetical protein [K01997]
* AL072_22140: ABC transporter permease [K01997]
* AL072_22410: ABC transporter permease [K01997]
* AL072_23805: ABC transporter permease [K01997]
* AL072_24300: ABC transporter permease [K01997]
* AL072_24620: branched-chain amino acid transporter permease subunit LivH [K01997]
* AL072_25290: ABC transporter permease [K01997]
* AL072_26420: branched-chain amino acid transporter permease subunit LivH [K01997]
* AL072_27715: hypothetical protein [K01997]
* AL072_28240: ABC transporter permease [K01997]
* AL072_29585: branched-chain amino acid transporter permease subunit LivH [K01997]
* AL072_30300: ABC transporter permease [K01997]
* AL072_30700: branched-chain amino acid ABC transporter permease [K01997]
* AL072_06640: branched-chain amino acid ABC transporter permease [K01998]
* AL072_11735: ABC transporter permease [K01998]
* AL072_14545: amino acid ABC transporter permease [K01998]
* AL072_16385: ABC transporter permease [K01998]
* AL072_17970: ABC transporter permease [K01998]
* AL072_18740: ABC transporter permease [K01998]
* AL072_19890: branched-chain amino acid ABC transporter [K01998]
* AL072_21205: hypothetical protein [K01998]
* AL072_21650: hypothetical protein [K01998]
* AL072_21955: hypothetical protein [K01998]
* AL072_22145: ABC transporter ATP-binding protein [K01995]
* AL072_22415: ABC transporter permease [K01998]
* AL072_23810: branched-chain amino acid ABC transporter permease [K01998]
* AL072_24305: ABC transporter permease [K01998]
* AL072_25285: ABC transporter permease [K01998]
* AL072_26425: ABC transporter permease [K01998]
* AL072_27720: hypothetical protein [K01998]
* AL072_28235: ABC transporter permease [K01998]
* AL072_29580: ABC transporter permease [K01998]
* AL072_30295: hypothetical protein [K01995]
* AL072_30695: branched-chain amino acid ABC transporter permease [K01998]
* AL072_01610: ABC transporter [K01995]
* livG (AL072_06645): leucine/isoleucine/valine transporter ATP-binding subunit [K01995]
* AL072_14540: ABC transporter [K01995]
* AL072_16370: amino acid ABC transporter ATP-binding protein [K01995]
* AL072_17965: branched-chain amino acid ABC transporter ATP-binding protein [K01995]
* AL072_18755: amino acid ABC transporter ATP-binding protein [K01995]
* AL072_19895: ABC transporter [K01995]
* AL072_21210: ABC transporter [K01995]
* AL072_21645: hypothetical protein [K01995]
* AL072_21960: hypothetical protein [K01995]
* AL072_22400: amino acid ABC transporter ATP-binding protein [K01995]
* AL072_23815: hemolysin III [K01995]
* AL072_24310: ABC transporter [K01995]
* AL072_24610: branched-chain amino acid ABC transporter ATP-binding protein [K01995]
* AL072_25305: amino acid ABC transporter ATP-binding protein [K01995]
* AL072_26430: branched-chain amino acid ABC transporter ATP-binding protein [K01995]
* AL072_27725: ABC transporter [K01995]
* AL072_28250: ABC transporter [K01995]
* AL072_29575: branched-chain amino acid ABC transporter ATP-binding protein [K01995]
* AL072_30690: branched-chain amino acid ABC transporter ATPase [K01995]
* AL072_01615: ABC transporter [K01996]
* AL072_06650: ABC transporter ATP-binding protein [K01996]
* AL072_14535: hypothetical protein [K01996]
* AL072_16375: histidinol dehydrogenase [K01996]
* livF (AL072_17960): leucine/isoleucine/valine transporter ATP-binding subunit [K01996]
* AL072_18750: histidinol dehydrogenase [K01996]
* livF (AL072_19870): leucine/isoleucine/valine transporter ATP-binding subunit [K01996]
* AL072_21215: histidinol dehydrogenase [K01996]
* AL072_21640: hypothetical protein [K01996]
* AL072_21965: hypothetical protein [K01996]
* AL072_22150: branched-chain amino acid ABC transporter ATP-binding protein [K01996]
* AL072_22405: histidinol dehydrogenase [K01996]
* AL072_23820: branched-chain amino acid ABC transporter [K01996]
* AL072_24315: ABC transporter [K01996]
* AL072_24605: ABC transporter ATP-binding protein [K01996]
* AL072_25300: histidinol dehydrogenase [K01996]
* AL072_26435: ABC transporter ATP-binding protein [K01996]
* livF (AL072_27730): leucine/isoleucine/valine transporter ATP-binding subunit [K01996]
* AL072_28225: branched-chain amino acid ABC transporter ATP-binding protein [K01996]
* AL072_29570: ABC transporter ATP-binding protein [K01996]
* AL072_30290: metal-dependent hydrolase [K01996]
* AL072_30685: amino acid ABC transporter ATPase [K01996]
* AL072_25650: dioxygenase [K02073]
* AL072_25665: methionine ABC transporter substrate-binding protein [K02073]
* AL072_25655: DL-methionine transporter permease subunit [K02072]
* AL072_25660: phosphate ABC transporter ATP-binding protein [K02071]
* AL072_21515: branched-chain amino acid ABC transporter substrate-binding protein [K11959]
* AL072_30740: ABC transporter substrate-binding protein [K11959]
* AL072_30765: ABC transporter substrate-binding protein [K11959]
* AL072_21510: urea ABC transporter permease [K11960]
* AL072_30745: urea ABC transporter permease [K11960]
* AL072_21505: amino acid ABC transporter permease [K11961]
* AL072_30750: urea ABC transporter permease [K11961]
* AL072_21500: urea ABC transporter ATP-binding protein [K11962]
* AL072_30755: urea ABC transporter ATP-binding protein [K11962]
* AL072_21495: urea ABC transporter ATP-binding protein [K11963]
* AL072_30760: urea ABC transporter ATP-binding protein [K11963]
* AL072_25130: peptide ABC transporter permease [K15581]
* AL072_25125: peptide ABC transporter permease [K15582]
* AL072_25120: ABC transporter [K10823]
* AL072_17130: peptide ABC transporter substrate-binding protein [K12368]
* AL072_20690: peptide ABC transporter substrate-binding protein [K12368]
* AL072_20685: peptide ABC transporter permease [K12369]
* AL072_20680: peptide transporter [K12370]
* dppD (AL072_20675): peptide ABC transporter ATP-binding protein [K12371]
* AL072_20670: peptide ABC transporter ATP-binding protein [K12372]
* AL072_10185: nickel ABC transporter substrate-binding protein [K15584]
* AL072_10190: nickel transporter permease NikB [K15585]
* nikC (AL072_10195): nickel transporter permease NikC [K15586]
* nikD (AL072_10200): nickel ABC transporter ATP-binding protein [K15587; EC 7.2.2.11]
* nikE (AL072_10205): nickel ABC transporter ATP-binding protein [K10824; EC 7.2.2.11]
* AL072_18015: glutathione ABC transporter substrate-binding protein [K13889]
* AL072_18010: glutathione ABC transporter permease [K13890]
* AL072_18005: glutathione ABC transporter permease [K13891]
* AL072_18020: glutathione ABC transporter ATP-binding protein [K13892]
* AL072_06135: hypothetical protein [K13893]
* AL072_06140: ABC transporter substrate-binding protein [K13893]
* AL072_06130: microcin ABC transporter permease [K13894]
* AL072_06125: ABC transporter permease [K13895]
* AL072_06120: microcin ABC transporter ATP-binding protein [K13896]
* AL072_22280: hypothetical protein [K23227]
* AL072_22285: hypothetical protein [K23228]
* AL072_22295: iron-hydroxamate transporter ATP-binding subunit [K10829; EC 7.2.2.16]
* AL072_21105: ABC transporter substrate-binding protein [K09815]
* AL072_23560: zinc transporter [K09815]
* AL072_21095: zinc ABC transporter permease [K09816]
* AL072_23570: hypothetical protein [K09816]
* AL072_21100: manganese ABC transporter ATP-binding protein [K09817; EC 7.2.2.20]
* AL072_23565: zinc ABC transporter ATP-binding protein [K09817; EC 7.2.2.20]
* AL072_16990: biotin biosynthesis protein BioY [K03523]
* AL072_31175: biotin biosynthesis protein BioC [K03523]
* AL072_16995: cobalt ABC transporter permease [K16783]
* AL072_17000: cobalt ABC transporter ATP-binding protein [K16784; EC 7.6.2.-]
* AL072_31165: cobalt ABC transporter ATP-binding protein [K16784; EC 7.6.2.-]
* AL072_32465: sugar ABC transporter permease [K09690]
* AL072_32460: ABC transporter ATP-binding protein [K09691; EC 7.5.2.14]
* AL072_08300: multidrug ABC transporter substrate-binding protein [K09808]
* AL072_08305: ABC transporter [K09810; EC 7.6.2.-]
* AL072_04685: cytochrome C biogenesis protein CcmD [K02196]
* AL072_04690: heme transporter HemC [K02195]
* AL072_05025: heme transporter [K02194]
* AL072_05020: cytochrome C biogenesis protein CcmA [K02193; EC 7.6.2.5]
* AL072_14475: permease [K07091]
* AL072_10235: permease [K11720]
* AL072_03625: ABC transporter ATP-binding protein [K06861; EC 7.5.2.5]
* AL072_23350: hypothetical protein [K09811]
* AL072_23345: cell division protein FtsE [K09812]
* AL072_13525: ABC transporter permease [K11085; EC 7.5.2.6]
* AL072_18600: peptidase C39 [K11004]
* AL072_27510: peptidase C39 [K11004]
* AL072_31730: peptidase C39 [K11004]
* AL072_32395: peptidase C39 [K11004]
* AL072_05590: metal ABC transporter permease [K24821]
* AL072_16615: ATP-binding protein [K12541]
* AL072_20230: ABC transporter ATP-binding protein [K12536]
* AL072_20995: ABC transporter ATP-binding protein [K12536]
* AL072_20285: hypothetical protein [K16012]
* AL072_20290: hypothetical protein [K16013]
* AL072_22330: cyclic peptide transporter [K06160]
* AL072_14430: ABC transporter ATP-binding protein [K02471]
* AL072_30170: ABC transporter [K02471]

This pathway is ABC transporters - Azospirillum thiophilum.
KEGG pathway ati02010
Class: Environmental Information Processing > Membrane transport
